# Carotenoid biosynthesis - Tsukamurella tyrosinosolvens
KEGG pathway tsm00906
Organism: Tsukamurella tyrosinosolvens (Prokaryotes > Bacteria > Actinomycetota > Tsukamurella)
Projected from a reference pathway through KEGG orthologs, so not all of it need apply to this organism.
Class: Metabolism > Metabolism of terpenoids and polyketides

[Lycopene biosynthesis, geranylgeranyl-PP => lycopene (module M00097, complete in this genome)]
1) Geranylgeranyl diphosphate => Prephytoene diphosphate. 2 Geranylgeranyl diphosphate <=> Diphosphate + Prephytoene diphosphate (R02065, EC 2.5.1.32). Catalysed by 15-cis-phytoene synthase: ASU32_02540.
2) Prephytoene diphosphate => 15-cis-Phytoene. Prephytoene diphosphate <=> Diphosphate + 15-cis-Phytoene (R04218, EC 2.5.1.32). Catalysed by 15-cis-phytoene synthase: ASU32_02540.
3) 15-cis-Phytoene => 15,9'-dicis-Phytofluene. Reaction R09653. No gene is listed for this step.
4) 15,9'-dicis-Phytofluene => 9,15,9'-tricis-zeta-Carotene. Reaction R09654. No gene is listed for this step.
5) 9,15,9'-tricis-zeta-Carotene => 9,9'-dicis-zeta-Carotene. Reaction R09655. No gene is listed for this step.
6) 9,9'-dicis-zeta-Carotene => 7,9,9'-tricis-Neurosporene. Reaction R09656. No gene is listed for this step.
7) 7,9,9'-tricis-Neurosporene => 7,9,7',9'-tetracis-Lycopene. Reaction R09658. No gene is listed for this step.
8) 7,9,7',9'-tetracis-Lycopene => Lycopene. Reaction R07512. No gene is listed for this step.
9) From the product of step 2: 15-cis-Phytoene => all-trans-Phytofluene. 15-cis-Phytoene + Acceptor <=> all-trans-Phytofluene + Reduced acceptor (R09692, EC 1.3.99.28, 1.3.99.29, 1.3.99.31). Catalysed by phytoene desaturase: ASU32_02575.
10) all-trans-Phytofluene => all-trans-zeta-Carotene. all-trans-Phytofluene + Acceptor <=> all-trans-zeta-Carotene + Reduced acceptor (R04787, EC 1.3.99.28, 1.3.99.29, 1.3.99.31). Catalysed by phytoene desaturase: ASU32_02575.
11) all-trans-zeta-Carotene => all-trans-Neurosporene. all-trans-zeta-Carotene + Reduced acceptor + Oxygen <=> all-trans-Neurosporene + 2 H2O + Acceptor (R04798, EC 1.3.99.26, 1.3.99.28, 1.3.99.31). Catalysed by phytoene desaturase: ASU32_02575.
12) all-trans-Neurosporene => Lycopene. all-trans-Neurosporene + Reduced acceptor + Oxygen <=> Lycopene + Acceptor + 2 H2O (R04800, EC 1.3.99.26, 1.3.99.31). Catalysed by phytoene desaturase: ASU32_02575.

[Zeaxanthin biosynthesis, lycopene => beta-carotene => zeaxanthin (module M01045, partly present)]
1) Lycopene <=> gamma-Carotene (R05341, EC 5.5.1.19). Catalysed by lycopene beta-cyclase: ASU32_13770.
2) gamma-Carotene <=> beta-Carotene (R03824, EC 5.5.1.19). Catalysed by lycopene beta-cyclase: ASU32_13770.
3) beta-Carotene => beta-Cryptoxanthin. Reaction R07558. No gene is listed for this step.
4) beta-Cryptoxanthin => Zeaxanthin. Reaction R07559. No gene is listed for this step.

[Further reactions]
* delta-Carotene <=> alpha-Carotene (R06962, EC 5.5.1.19). Catalysed by lycopene beta-cyclase: ASU32_13770.
* Prephytoene diphosphate => 15-cis-Phytoene. Prephytoene diphosphate <=> all-trans-Phytoene + Diphosphate (R07270, EC 2.5.1.32). Catalysed by 15-cis-phytoene synthase: ASU32_02540.
* all-trans-Neurosporene <=> beta-Zeacarotene (R04801, EC 5.5.1.19). Catalysed by lycopene beta-cyclase: ASU32_13770.
* beta-Zeacarotene <=> 7,8-Dihydro-beta-carotene (R07856, EC 5.5.1.19). Catalysed by lycopene beta-cyclase: ASU32_13770.

[Compounds on the reference map, across all species]
Geranylgeranyl diphosphate; trans,trans-Farnesyl diphosphate; beta-Carotene; Prephytoene diphosphate; Presqualene diphosphate; all-trans-Phytoene; all-trans-Phytofluene; 15-cis-Phytoene; all-trans-zeta-Carotene; all-trans-Neurosporene; Lycopene; alpha-Carotene; beta-Zeacarotene; gamma-Carotene; Abscisate; Zeaxanthin; Antheraxanthin; Astaxanthin; Canthaxanthin; Capsanthin; Capsorubin; delta-Carotene; Zeinoxanthin; beta-Cryptoxanthin; Echinenone; Lutein; Neoxanthin; Neurosporaxanthin; Torulene; Violaxanthin; Strigol; Phaseic acid; 9'-cis-Neoxanthin; 9-cis-Violaxanthin; Xanthoxin; Xanthoxic acid; Abscisic aldehyde; Abscisic alcohol; 8'-Hydroxyabscisate; 9,9'-dicis-zeta-Carotene; 7,9,7',9'-tetracis-Lycopene; 1'-Hydroxy-gamma-carotene; 1'-Hydroxytorulene; 1'-Hydroxy-gamma-carotene glucoside; 1'-Hydroxy-gamma-carotene glucoside ester; 3,4-Dehydrolycopene; 3,4-Dehydrorhodopin; Anhydrorhodovibrin; Rhodovibrin; Hydroxyspirilloxanthin; Spirilloxanthin; 2-Ketospirilloxanthin; 2,2'-Diketospirilloxanthin; 3,4-Dihydroanhydrorhodovibrin; 3',4'-Dihydrorhodovibrin; 3,4,3',4'-Tetrahydrospirilloxanthin; Chloroxanthin; 3,4-Dihydrospheroidene; Demethylspheroidene; Spheroidene; Hydroxyspheroidene; Spheroidenone; Hydroxyspheroidenone; Chlorobactene; Hydroxychlorobactene; Hydroxychlorobactene glucoside; Hydroxychlorobactene glucoside ester; (2'S)-Deoxymyxol 2'-(2,4-di-O-methyl-alpha-L-fucoside); (3R,2'S)-Myxol 2'-(2,4-di-O-methyl-alpha-L-fucoside); (2'S)-Deoxymyxol 2'-alpha-L-fucoside; (3R,2'S)-Myxol 2'-alpha-L-fucoside; (3S,2'S)-4-Ketomyxol 2'-alpha-L-fucoside; Isorenieratene; 3'-Hydroxyechinenone; 3-Hydroxyechinenone; Phoenicoxanthin; Adonixanthin; Zeaxanthin diglucoside; Abscisic acid glucose ester; Dihydrophaseic acid; alpha-Cryptoxanthin; Thermocryptoxanthin; Thermozeaxanthin; Thermobiszeaxanthin; 4,4'-Diapophytoene; 4,4'-Diaponeurosporene; 4,4'-Diaponeurosporenic acid; Glucosyl-4,4'-diaponeurosporenoate; Staphyloxanthin; Rhodopinal; Rhodopinal glucoside; (2S,2'S)-Oscillol; (2S,2'S)-Oscillol 2,2'-di(alpha-L-fucoside); epsilon-Carotene; R.g.-Keto I; R.g.-Keto III; Thiothece-474; Okenone; Caloxanthin; Nostoxanthin; 7,8-Dihydro-beta-carotene; beta-Isorenieratene; Astaxanthin diester; Strigolactone ABC-rings; 5-Deoxystrigol; 7,9,9'-tricis-Neurosporene; 9,15,9'-tricis-zeta-Carotene; 15,9'-dicis-Phytofluene; 1-Hydroxy-1,2-dihydrolycopene; 4,4'-Diapolycopene; 4,4'-Diapolycopenedial; 4'-Apo-beta,psi-caroten-4'-al; 9-cis-beta-Carotene; 9-cis-10'-Apo-beta-carotenal; Carlactone; 4,4'-Diapolycopene-4,4'-dioate; Dihydroisopentenyldehydrorhodopin; Isopentenyldehydrorhodopin; Dihydrobisanhydrobacterioruberin; 1'-Hydroxy-1',2'-dihydro-beta,psi-caroten-4'-one; Bisanhydrobacterioruberin; Monoanhydrobacterioruberin; Bacterioruberin

[Modules complete in this genome]
* Lycopene biosynthesis, geranylgeranyl-PP => lycopene (M00097)

[Related pathways]
* Terpenoid backbone biosynthesis
